Heme O biosynthesis in Hydrotalea sandarakina

Class: Porphyrin-containing compound metabolism. Proteins placed by automatic annotation (unreviewed entries).

Sub-pathway: heme O from protoheme
Step 1 of 1: heme o synthase (EC 2.5.1.141). Genes: ctaB (LX80_01904, A0A2W7RQ05)
  heme b + (2E,6E)-farnesyl diphosphate + H2O = Fe(II)-heme o + diphosphate [RHEA:28070]
